A KEGG organism pathway
Organism: Gavia stellata (red-throated loon) (Eukaryotes > Animals > Birds > other Neoaves)
Genes are placed on KEGG's reference pathway by orthology. The organism may not use every step.
Only part of this genome's gene assignments is listed here.

[Interactions and regulation (reference wiring, genes placed by orthology)]
  CLDN12 group (CLDN12, CLDN2, CLDN18, CLDN11, CLDN1, CLDN14, CLDN16, CLDN10, CLDN34, CLDN20, 104254189 [CLDN], 104254191 [CLDN], 104254905 [CLDN], 104255803 [CLDN], 104255804 [CLDN], 104256531 [CLDN]) binds CLDN12 group.
  NECTIN3 binds NECTIN1.
  CD80 activates CD28, CTLA4 and CD274.
  CD86 activates CD28 and CTLA4.
  ICOSLG activates 104261530 [ICOS], CD28 and CTLA4.
  CD274 activates CD80.
  JAM2 binds JAM2 and JAM3.
  JAM3 binds JAM2 and JAM3.
  CDH5 binds CDH5.
  JAM3 binds ITGB2.
  NCAM1 binds NCAM1.
  NEGR1 binds NEGR1.
  NFASC binds CNTN1.
  CNTN2 binds CNTN2.
  NECTIN1 activates NECTIN1.
  104259360 [MHC2] activates 104256801 [CD4].
  CD274 activates PDCD1.
  CD40 binds CD40LG.
  PECAM1 binds PECAM1.
  CD99 binds CD99.
  JAM2 binds the complex of ITGB1 + ITGA4.
  LRRC4C activates NTNG1.
  LRRC4 activates NTNG2.
  PDCD1LG2 activates PDCD1.
  CD40LG activates CD40.
  CD28 activates CD80.
  JAM3 binds ITGB2.
  SELE binds GLG1.
  MADCAM1 binds ITGA4.
  PTPRS binds SLITRK1 group (SLITRK1, SLITRK2, SLITRK5, SLITRK6).
  ITGB2 activates CD226.
  PECAM1 activates PECAM1.
  NCAM1 activates NCAM1.
  CADM3 binds CADM3.
  NFASC binds CNTN1.
  CNTN2 binds CNTN2.
  CNTN2 binds CNTN2.
  CDH4 activates CDH4.

[Genes]
  CD40 (104264236): LOW QUALITY PROTEIN: tumor necrosis factor receptor superfamily member 5 [K03160]
  CD40LG (104262003): CD40 ligand [K03161]
  CD80 (104253653): CD80 antigen [K05412]
  CD86 (104257858): T-lymphocyte activation antigen CD86-like [K05413]
  PTPRF (104263869): receptor-type tyrosine-protein phosphatase F [K05695; EC 3.1.3.48]
  ITGB1 (104258674): integrin beta-1 [K05719]
  NECTIN1 (104260338): poliovirus receptor-related protein 1 [K06081]
  CLDN12 (104250229): claudin-12 [K06087]
  CLDN2 (104253766): claudin-2 [K06087]
  104254189: claudin-8-like [K06087]
  104254191: claudin-8-like [K06087]
  104254905: claudin-16-like [K06087]
  104255803: claudin-22-like [K06087]
  104255804: claudin-22-like [K06087]
  104256531: claudin-15-like [K06087]
  CLDN18 (104257390): claudin-18 isoform X1 [K06087]
  CLDN11 (104257607): claudin-11 [K06087]
  CLDN1 (104258627): claudin-1 [K06087]
  CLDN14 (104258778): claudin-14 [K06087]
  CLDN11 (104260616): claudin-11 [K06087]
  CLDN16 (104262484): claudin-16 [K06087]
  CLDN10 (104263071): claudin-10 [K06087]
  CLDN34 (104263564): claudin-3 [K06087]
  CLDN20 (104263887): claudin-20 [K06087]
  SDC1 (104252783): syndecan 1 [K06257]
  CD2 (104260613): T-cell surface antigen CD2 [K06449]
  104256801: T-cell surface glycoprotein CD4-like [K06454]
  CD8A (104261442): T-cell surface glycoprotein CD8 alpha chain [K06458]
  CD8B (104257476): T-cell surface glycoprotein CD8 beta chain [K06459]
  ITGB2 (104253531): integrin beta-2 [K06464]
  CD28 (104261193): CD28 antigen [K06470]
  PECAM1 (104253825): platelet/endothelial cell adhesion molecule [K06471]
  CD34 (104264180): CD34 antigen [K06474]
  PTPRC (104250532): receptor-type tyrosine-protein phosphatase C [K06478; EC 3.1.3.48]
  ITGA4 (104250744): LOW QUALITY PROTEIN: integrin alpha-4-like [K06483]
  ITGA6 (104251448): integrin alpha-6 [K06485]
  ITGAV (104258876): integrin alpha-V [K06487]
  NCAM1 (104258783): neural cell adhesion molecule [K06491]
  SELE (104257197): selectin, endothelial cell [K06494]
  SELP (104259328): selectin, platelet [K06496]
  CD99 (104263415): CD99 antigen [K06520]
  CDH5 (104253497): cadherin 5, type 2, VE-cadherin [K06533]
  CTLA4 (104261741): cytotoxic T-lymphocyte-associated protein 4 [K06538]
  ALCAM (104256582): activated leukocyte cell adhesion molecule [K06547]
  CD226 (104258912): CD226 antigen [K06567]
  ITGA8 (104258557): integrin alpha 8 [K06584]
  ITGB8 (104251673): integrin beta-8 [K06591]
  NECTIN3 (104253970): poliovirus receptor-related protein 3 [K06592]
  PDCD1LG2 (104263440): programmed cell death 1 ligand 2 [K06708]
  ICOSLG (104254522): inducible T-cell co-stimulator ligand [K06710]
  104261530: inducible T-cell co-stimulator [K06713]
  JAM2 (104263362): junctional adhesion molecule 2 [K06735]
  PDCD1 (104260874): programmed cell death protein 1 [K06744]
  CD274 (104263441): programmed cell death 1 ligand 1 [K06745]
  CD276 (104264838): immune costimulatory protein B7-H3 [K06746]
  VTCN1 (104262695): immune costimulatory protein B7-H4 [K06747]
  104259360: LOW QUALITY PROTEIN: class II histocompatibility antigen, B-L beta chain-like [K06752]
  NFASC (104256150): neurofascin [K06757]
  CNTN1 (104259631): contactin 1 [K06759]
  CNTN2 (104261328): contactin 2 [K06760]
  NEGR1 (104255312): neuronal growth regulator 1 [K06775]
  PTPRS (104253443): receptor-type tyrosine-protein phosphatase S [K06778; EC 3.1.3.48]
  MADCAM1 (104264135): mucosal vascular addressin cell adhesion molecule 1 [K06779]
  CADM3 (104254316): cell adhesion molecule 3 [K06780]
  JAM3 (104251889): junctional adhesion molecule 3 [K06785]
  CXADR (104262359): coxsackievirus and adenovirus receptor [K06788]
  IGSF11 (104258926): immunoglobulin superfamily, member 11 [K06791]
  VCAN (104258548): versican core protein [K06793]
  CDH4 (104259113): cadherin 4, type 1, R-cadherin [K06797]
  GLG1 (104258539): Golgi apparatus protein 1 [K06816]
  NLGN4X (104252315): neuroligin [K07378]
  NLGN1 (104256144): neuroligin [K07378]
  NTNG1 (104259512): netrin-G1 [K07522]
  LRRC4C (104264163): netrin-G1 ligand [K07523]
  SDC3 (104254584): syndecan 3 [K16337]
  SDC4 (104262128): syndecan 4 [K16338]
  LRRC4 (104261840): netrin-G2 ligand [K16351]
  NTNG2 (104260483): netrin-G2 [K16359]
  SLITRK1 (104250541): SLIT and NTRK-like protein 1 [K25832]
  SLITRK2 (104252782): SLIT and NTRK-like protein 2 [K25833]
  SLITRK5 (104258148): SLIT and NTRK-like protein 5 [K25836]
  SLITRK6 (104253827): SLIT and NTRK-like protein 6 [K25837]

Name of this pathway: Cell adhesion molecules - Gavia stellata (red-throated loon)
KEGG pathway gste04514
Class: Environmental Information Processing > Signaling molecules and interaction
